L-lysine degradation via saccharopine pathway in Pricia antarctica

Class: Amino-acid degradation. Proteins placed by automatic annotation (unreviewed entries).

Sub-pathway: glutaryl-CoA from L-lysine
Step 6 of 6: dihydrolipoyllysine-residue succinyltransferase (EC 2.3.1.61). Genes: SAMN05421636_103440 (A0A1G7ALC7)
  N(6)-[(R)-dihydrolipoyl]-L-lysyl-[protein] + succinyl-CoA = N(6)-[(R)-S(8)-succinyldihydrolipoyl]-L-lysyl-[protein] + CoA [RHEA:15213]
